Organism: Streptomyces rubrolavendulae. Proteins placed by automatic annotation (unreviewed entries).

Other members. Genes: iucB_1 (A4G23_01087, A0A1D8FYK0), iucB_2 (A4G23_01836, A0A1D8G0N2), iucB_3 (A4G23_04769, A0A1D8G8Y1)

Pathway: mycobactin biosynthesis (siderophore biosynthesis) in Streptomyces rubrolavendulae.
